L-lysine biosynthesis via DAP pathway in Microbacterium endophyticum

Class: Amino-acid biosynthesis. Proteins placed by automatic annotation (unreviewed entries).

Sub-pathway: (S)-tetrahydrodipicolinate from L-aspartate
Step 1 of 4: aspartate kinase (EC 2.7.2.4). Genes: FHX49_000693 (A0A7W4V1I2)
  L-aspartate + ATP = 4-phospho-L-aspartate + ADP [RHEA:23776]
Step 2 of 4: aspartate-semialdehyde dehydrogenase (EC 1.2.1.11). Genes: asd (FHX49_000692, A0A7W4V1I8)
  L-aspartate 4-semialdehyde + phosphate + NADP(+) = 4-phospho-L-aspartate + NADPH + H(+) [RHEA:24284]
Step 3 of 4: 4-hydroxy-tetrahydrodipicolinate synthase (EC 4.3.3.7). Genes: dapA (FHX49_001628, A0A7W4YMC1)
  L-aspartate 4-semialdehyde + pyruvate = (2S,4S)-4-hydroxy-2,3,4,5-tetrahydrodipicolinate + H2O + H(+) [RHEA:34171]

Sub-pathway: LL-2,6-diaminopimelate from (S)-tetrahydrodipicolinate (succinylase route)
Step 1 of 3: 2,3,4,5-tetrahydropyridine-2,6-dicarboxylate N-succinyltransferase (EC 2.3.1.117). Genes: dapD (FHX49_000324, A0A7W4YL45)
  (S)-2,3,4,5-tetrahydrodipicolinate + succinyl-CoA + H2O = (S)-2-succinylamino-6-oxoheptanedioate + CoA [RHEA:17325]

Sub-pathway: DL-2,6-diaminopimelate from LL-2,6-diaminopimelate
Step 1 of 1: diaminopimelate epimerase (EC 5.1.1.7). Genes: dapF (FHX49_001640, A0A7W4V4D1)
  (2S,6S)-2,6-diaminopimelate = meso-2,6-diaminopimelate [RHEA:15393]

Sub-pathway: L-lysine from DL-2,6-diaminopimelate
Step 1 of 1: diaminopimelate decarboxylase (EC 4.1.1.20). Genes: lysA (FHX49_001807, A0A7W4V4T9)
  meso-2,6-diaminopimelate + H(+) = L-lysine + CO2 [RHEA:15101]
